IDUA: predicted functional interactions
Reactome functional interaction network. Organism: Homo sapiens.

IDUA has a predicted functional interaction (classifier score) with IDS (0.92), NAGA (0.89).